# Secondary metabolism > phenolics > flavonoid biosynthesis > isoflavonoids > isoflavone synthase

Organism: Brachypodium distachyon
Source: MapMan bin assignment (PLAZA 5.0)

Genes assigned to this bin (1):
- LOC100823528 (3,9-dihydroxypterocarpan 6A-monooxygenase)

Identifier: 9.2.2.9.1
Parent bin: Secondary metabolism > phenolics > flavonoid biosynthesis > isoflavonoids
